One subsystem of Gut microbiome atlas model msp_0162, a genome-scale metabolic model of unclassified Blautia (metagenomic species pangenome msp_0162): 6 reactions.
The model file names no subsystems; reactions are grouped by the subsystem or pathway that their identifiers have in BiGG, VMH, KEGG or MetaCyc, so a group may be only a fragment of its pathway.

1. 3'-Phospho-5'-adenylyl sulfate 3'(2')-phosphohydrolase, EC 3.1.3.7
   H2O + 3-phosphoadenylylsulfate → Phosphate + H+ + APS  (cytosol)

2. AMP,sulfite:(FAD) oxidoreductase, EC 1.8.99.2
   APS + FADH2 → FAD + AMP + Sulfite  (cytosol)

3. hydrogen-sulfide:NADP+ oxidoreductase, EC 1.8.1.2, 1.8.2.2
   3 NADPH + 4 H+ + Sulfite → 3 H2O + 3 NADP + H2S  (cytosol)

4. thiosulfate:cyanide sulfurtranserase, EC 2.8.1.1
   Sulfite + Thiocyanate → HCN + H2S2O3  (cytosol)

5. Hydrogen-sulfide:ferredoxin oxidoreductase, EC 1.8.7.1
   6 H+ + Sulfite + 6 Reducedferredoxin → 3 H2O + H2S + 6 Oxidizedferredoxin  (cytosol)

6. Sulfur:oxygen oxidoreductase, EC 1.13.11.18
   H2O + O2 + S → H+ + Sulfite  (cytosol)

Subsystem: Sulfur metabolism